# Predicted complex CD3G-GCK-HK1-HK2 and others
Organism: Homo sapiens
Complex Portal accession: CPX-19160

Components:
1. ICMT (Protein-S-isoprenylcysteine O-methyltransferase, UniProt O60725)
2. CD3G (T-cell surface glycoprotein CD3 gamma chain, UniProt P09693)
3. PET100 (Protein PET100 homolog, mitochondrial, UniProt P0DJ07)
4. HK1 (Hexokinase-1, UniProt P19367)
5. GCK (Hexokinase-4, UniProt P35557)
6. HK2 (Hexokinase-2, UniProt P52789)
7. HK3 (Hexokinase-3, UniProt P52790)
8. HKDC1 (Hexokinase HKDC1, UniProt Q2TB90)
9. ZNF836 (Zinc finger protein 836, UniProt Q6ZNA1)
10. PPM1E (Protein phosphatase 1E, UniProt Q8WY54)

hu.MAP: huMAP3_15292.1
Evidence: machine learning method evidence used in automatic assertion (ECO:0008004)